Fatty acid biosynthesis - Moschus berezovskii (Chinese forest musk deer)
KEGG pathway mbez00061
Organism: Moschus berezovskii (Chinese forest musk deer) (Eukaryotes > Animals > Mammals > Artiodactyla)
Derived from the reference map by orthology, which does not show that the pathway is active here.
Class: Metabolism > Lipid metabolism

[Fatty acid biosynthesis, elongation (module M00083, complete in this genome)]
Step 1: Acetyl-[acyl-carrier protein] + Malonyl-[acyl-carrier protein] => Acetoacetyl-[acp]. Acetyl-[acyl-carrier protein] + Malonyl-[acyl-carrier protein] <=> Acetoacetyl-[acp] + CO2 + Acyl-carrier protein (R04355, EC 2.3.1.179, 2.3.1.85). Catalysed by fatty acid synthase, animal type: FASN (129544584); 3-oxoacyl-[acyl-carrier-protein] synthase II: OXSM (129549452).
Step 2: Acetoacetyl-[acp] <=> (3R)-3-Hydroxybutanoyl-[acyl-carrier protein]. (3R)-3-Hydroxybutanoyl-[acyl-carrier protein] + NADP+ <=> Acetoacetyl-[acp] + NADPH + H+ (R04533, EC 2.3.1.85, 1.1.1.-). Catalysed by fatty acid synthase, animal type: FASN; carbonyl reductase 4 / 3-oxoacyl-[acyl-carrier protein] reductase beta subunit: CBR4 (129557463).
Step 3: (3R)-3-Hydroxybutanoyl-[acyl-carrier protein] <=> But-2-enoyl-[acyl-carrier protein]. (3R)-3-Hydroxybutanoyl-[acyl-carrier protein] <=> But-2-enoyl-[acyl-carrier protein] + H2O (R04428, EC 2.3.1.85, 4.2.1.-). Catalysed by fatty acid synthase, animal type: FASN; 3-hydroxyacyl-thioester dehydratase, animal type: HTD2 (129547968).
Step 4: But-2-enoyl-[acyl-carrier protein] <=> Butyryl-[acp]. Butyryl-[acp] + NADP+ <=> But-2-enoyl-[acyl-carrier protein] + NADPH + H+ (R04430, EC 2.3.1.85, 1.3.1.-). Catalysed by fatty acid synthase, animal type: FASN; mitochondrial enoyl-[acyl-carrier protein] reductase / trans-2-enoyl-CoA reductase: MECR (129537963).
Step 5: Butyryl-[acp] + Malonyl-[acyl-carrier protein] => 3-Oxohexanoyl-[acp]. Butyryl-[acp] + Malonyl-[acyl-carrier protein] <=> 3-Oxohexanoyl-[acp] + CO2 + Acyl-carrier protein (R04952, EC 2.3.1.179, 2.3.1.85). Catalysed by fatty acid synthase, animal type: FASN; 3-oxoacyl-[acyl-carrier-protein] synthase II: OXSM.
Step 6: 3-Oxohexanoyl-[acp] <=> (3R)-3-Hydroxyhexanoyl-[acyl-carrier protein]. (3R)-3-Hydroxyhexanoyl-[acyl-carrier protein] + NADP+ <=> 3-Oxohexanoyl-[acp] + NADPH + H+ (R04953, EC 2.3.1.85, 1.1.1.-). Catalysed by fatty acid synthase, animal type: FASN; carbonyl reductase 4 / 3-oxoacyl-[acyl-carrier protein] reductase beta subunit: CBR4.
Step 7: (3R)-3-Hydroxyhexanoyl-[acyl-carrier protein] <=> trans-Hex-2-enoyl-[acp]. (3R)-3-Hydroxyhexanoyl-[acyl-carrier protein] <=> trans-Hex-2-enoyl-[acp] + H2O (R04954, EC 2.3.1.85, 4.2.1.-). Catalysed by fatty acid synthase, animal type: FASN; 3-hydroxyacyl-thioester dehydratase, animal type: HTD2.
Step 8: trans-Hex-2-enoyl-[acp] <=> Hexanoyl-[acp]. Hexanoyl-[acp] + NADP+ <=> trans-Hex-2-enoyl-[acp] + NADPH + H+ (R04956, EC 2.3.1.85, 1.3.1.-). Catalysed by fatty acid synthase, animal type: FASN; mitochondrial enoyl-[acyl-carrier protein] reductase / trans-2-enoyl-CoA reductase: MECR.
Step 9: Hexanoyl-[acp] + Malonyl-[acyl-carrier protein] => 3-Oxooctanoyl-[acp]. Hexanoyl-[acp] + Malonyl-[acyl-carrier protein] <=> 3-Oxooctanoyl-[acp] + CO2 + Acyl-carrier protein (R04957, EC 2.3.1.179, 2.3.1.85). Catalysed by fatty acid synthase, animal type: FASN; 3-oxoacyl-[acyl-carrier-protein] synthase II: OXSM.
Step 10: 3-Oxooctanoyl-[acp] <=> (3R)-3-Hydroxyoctanoyl-[acyl-carrier protein]. (3R)-3-Hydroxyoctanoyl-[acyl-carrier protein] + NADP+ <=> 3-Oxooctanoyl-[acp] + NADPH + H+ (R04536, EC 2.3.1.85, 1.1.1.-). Catalysed by fatty acid synthase, animal type: FASN; carbonyl reductase 4 / 3-oxoacyl-[acyl-carrier protein] reductase beta subunit: CBR4.
Step 11: (3R)-3-Hydroxyoctanoyl-[acyl-carrier protein] <=> trans-Oct-2-enoyl-[acp]. (3R)-3-Hydroxyoctanoyl-[acyl-carrier protein] <=> trans-Oct-2-enoyl-[acp] + H2O (R04537, EC 2.3.1.85, 4.2.1.-). Catalysed by fatty acid synthase, animal type: FASN; 3-hydroxyacyl-thioester dehydratase, animal type: HTD2.
Step 12: trans-Oct-2-enoyl-[acp] <=> Octanoyl-[acp]. Octanoyl-[acp] + NADP+ <=> trans-Oct-2-enoyl-[acp] + NADPH + H+ (R04959, EC 2.3.1.85, 1.3.1.-). Catalysed by fatty acid synthase, animal type: FASN; mitochondrial enoyl-[acyl-carrier protein] reductase / trans-2-enoyl-CoA reductase: MECR.
Step 13: Octanoyl-[acp] + Malonyl-[acyl-carrier protein] => 3-Oxodecanoyl-[acp]. Octanoyl-[acp] + Malonyl-[acyl-carrier protein] <=> 3-Oxodecanoyl-[acp] + CO2 + Acyl-carrier protein (R04960, EC 2.3.1.179, 2.3.1.85). Catalysed by fatty acid synthase, animal type: FASN; 3-oxoacyl-[acyl-carrier-protein] synthase II: OXSM.
Step 14: 3-Oxodecanoyl-[acp] <=> (3R)-3-Hydroxydecanoyl-[acyl-carrier protein]. (3R)-3-Hydroxydecanoyl-[acyl-carrier protein] + NADP+ <=> 3-Oxodecanoyl-[acp] + NADPH (R04534, EC 2.3.1.85, 1.1.1.-). Catalysed by fatty acid synthase, animal type: FASN; carbonyl reductase 4 / 3-oxoacyl-[acyl-carrier protein] reductase beta subunit: CBR4.
Step 15: (3R)-3-Hydroxydecanoyl-[acyl-carrier protein] <=> trans-Dec-2-enoyl-[acp]. (3R)-3-Hydroxydecanoyl-[acyl-carrier protein] <=> trans-Dec-2-enoyl-[acp] + H2O (R04535, EC 2.3.1.85, 4.2.1.-). Catalysed by fatty acid synthase, animal type: FASN; 3-hydroxyacyl-thioester dehydratase, animal type: HTD2.
Step 16: trans-Dec-2-enoyl-[acp] <=> Decanoyl-[acp]. Decanoyl-[acp] + NADP+ <=> trans-Dec-2-enoyl-[acp] + NADPH + H+ (R04962, EC 2.3.1.85, 1.3.1.-). Catalysed by fatty acid synthase, animal type: FASN; mitochondrial enoyl-[acyl-carrier protein] reductase / trans-2-enoyl-CoA reductase: MECR.
Step 17: Decanoyl-[acp] + Malonyl-[acyl-carrier protein] => 3-Oxododecanoyl-[acp]. Decanoyl-[acp] + Malonyl-[acyl-carrier protein] <=> 3-Oxododecanoyl-[acp] + CO2 + Acyl-carrier protein (R04963, EC 2.3.1.179, 2.3.1.85). Catalysed by fatty acid synthase, animal type: FASN; 3-oxoacyl-[acyl-carrier-protein] synthase II: OXSM.
Step 18: 3-Oxododecanoyl-[acp] <=> (3R)-3-Hydroxydodecanoyl-[acyl-carrier protein]. (3R)-3-Hydroxydodecanoyl-[acyl-carrier protein] + NADP+ <=> 3-Oxododecanoyl-[acp] + NADPH + H+ (R04964, EC 2.3.1.85, 1.1.1.-). Catalysed by fatty acid synthase, animal type: FASN; carbonyl reductase 4 / 3-oxoacyl-[acyl-carrier protein] reductase beta subunit: CBR4.
Step 19: (3R)-3-Hydroxydodecanoyl-[acyl-carrier protein] <=> trans-Dodec-2-enoyl-[acp]. (3R)-3-Hydroxydodecanoyl-[acyl-carrier protein] <=> trans-Dodec-2-enoyl-[acp] + H2O (R04965, EC 2.3.1.85, 4.2.1.-). Catalysed by fatty acid synthase, animal type: FASN; 3-hydroxyacyl-thioester dehydratase, animal type: HTD2.
Step 20: trans-Dodec-2-enoyl-[acp] <=> Dodecanoyl-[acyl-carrier protein]. Dodecanoyl-[acyl-carrier protein] + NADP+ <=> trans-Dodec-2-enoyl-[acp] + NADPH + H+ (R04725, EC 2.3.1.85, 1.3.1.-). Catalysed by fatty acid synthase, animal type: FASN; mitochondrial enoyl-[acyl-carrier protein] reductase / trans-2-enoyl-CoA reductase: MECR.
Step 21: Dodecanoyl-[acyl-carrier protein] + Malonyl-[acyl-carrier protein] => 3-Oxotetradecanoyl-[acp]. Dodecanoyl-[acyl-carrier protein] + Malonyl-[acyl-carrier protein] <=> 3-Oxotetradecanoyl-[acp] + CO2 + Acyl-carrier protein (R04726, EC 2.3.1.179, 2.3.1.85). Catalysed by fatty acid synthase, animal type: FASN; 3-oxoacyl-[acyl-carrier-protein] synthase II: OXSM.
Step 22: 3-Oxotetradecanoyl-[acp] <=> (3R)-3-Hydroxytetradecanoyl-[acyl-carrier protein]. (3R)-3-Hydroxytetradecanoyl-[acyl-carrier protein] + NADP+ <=> 3-Oxotetradecanoyl-[acp] + NADPH + H+ (R04566, EC 2.3.1.85, 1.1.1.-). Catalysed by fatty acid synthase, animal type: FASN; carbonyl reductase 4 / 3-oxoacyl-[acyl-carrier protein] reductase beta subunit: CBR4.
Step 23: (3R)-3-Hydroxytetradecanoyl-[acyl-carrier protein] <=> trans-Tetradec-2-enoyl-[acp]. (3R)-3-Hydroxytetradecanoyl-[acyl-carrier protein] <=> trans-Tetradec-2-enoyl-[acp] + H2O (R04568, EC 2.3.1.85, 4.2.1.-). Catalysed by fatty acid synthase, animal type: FASN; 3-hydroxyacyl-thioester dehydratase, animal type: HTD2.
Step 24: trans-Tetradec-2-enoyl-[acp] <=> Tetradecanoyl-[acp]. Tetradecanoyl-[acp] + NADP+ <=> trans-Tetradec-2-enoyl-[acp] + NADPH + H+ (R04967, EC 2.3.1.85, 1.3.1.-). Catalysed by fatty acid synthase, animal type: FASN; mitochondrial enoyl-[acyl-carrier protein] reductase / trans-2-enoyl-CoA reductase: MECR.
Step 25: Tetradecanoyl-[acp] + Malonyl-[acyl-carrier protein] => 3-Oxohexadecanoyl-[acp]. Tetradecanoyl-[acp] + Malonyl-[acyl-carrier protein] <=> 3-Oxohexadecanoyl-[acp] + CO2 + Acyl-carrier protein (R04968, EC 2.3.1.179, 2.3.1.85). Catalysed by fatty acid synthase, animal type: FASN; 3-oxoacyl-[acyl-carrier-protein] synthase II: OXSM.
Step 26: 3-Oxohexadecanoyl-[acp] <=> (3R)-3-Hydroxypalmitoyl-[acyl-carrier protein]. (3R)-3-Hydroxypalmitoyl-[acyl-carrier protein] + NADP+ <=> 3-Oxohexadecanoyl-[acp] + NADPH + H+ (R04543, EC 2.3.1.85, 1.1.1.-). Catalysed by fatty acid synthase, animal type: FASN; carbonyl reductase 4 / 3-oxoacyl-[acyl-carrier protein] reductase beta subunit: CBR4.
Step 27: (3R)-3-Hydroxypalmitoyl-[acyl-carrier protein] <=> trans-Hexadec-2-enoyl-[acp]. (3R)-3-Hydroxypalmitoyl-[acyl-carrier protein] <=> trans-Hexadec-2-enoyl-[acp] + H2O (R04544, EC 2.3.1.85, 4.2.1.-). Catalysed by fatty acid synthase, animal type: FASN; 3-hydroxyacyl-thioester dehydratase, animal type: HTD2.
Step 28: trans-Hexadec-2-enoyl-[acp] <=> Hexadecanoyl-[acp]. Hexadecanoyl-[acp] + NADP+ <=> trans-Hexadec-2-enoyl-[acp] + NADPH + H+ (R04970, EC 2.3.1.85, 1.3.1.-). Catalysed by fatty acid synthase, animal type: FASN; mitochondrial enoyl-[acyl-carrier protein] reductase / trans-2-enoyl-CoA reductase: MECR.

[Fatty acid biosynthesis, initiation (module M00082, complete in this genome)]
Step 1: Acetyl-CoA <=> Malonyl-CoA. ATP + Acetyl-CoA + HCO3- <=> ADP + Orthophosphate + Malonyl-CoA (R00742, EC 6.4.1.2). Catalysed by acetyl-CoA carboxylase / biotin carboxylase 2: ACACB (129542700); acetyl-CoA carboxylase / biotin carboxylase 1: ACACA (129539674).
Step 2: Malonyl-CoA => Malonyl-[acyl-carrier protein]. Malonyl-CoA + Acyl-carrier protein <=> CoA + Malonyl-[acyl-carrier protein] (R01626, EC 2.3.1.39, 2.3.1.85). Catalysed by [acyl-carrier-protein] S-malonyltransferase: MCAT (129536724); fatty acid synthase, animal type: FASN.
Step 3: From the substrate of step 1: Acetyl-CoA => Acetyl-[acyl-carrier protein]. Acetyl-CoA + Acyl-carrier protein <=> CoA + Acetyl-[acyl-carrier protein] (R01624, EC 2.3.1.85). Catalysed by fatty acid synthase, animal type: FASN.
Step 4: Acetyl-[acyl-carrier protein] + Malonyl-[acyl-carrier protein] => Acetoacetyl-[acp]. Reaction R04355 (FASN, OXSM), as in step 1 of module M00083.

[Further reactions]
Hexadecanoic acid => Palmitoyl-CoA. ATP + Hexadecanoic acid + CoA <=> AMP + Palmitoyl-CoA + Diphosphate (R01280, EC 6.2.1.3). Catalysed by long-chain-fatty-acid---CoA ligase: ACSL4 (129535275), ACSL3 (129537741), ACSL1 (129549308), ACSL5 (129555345), ACSL6 (129558730); long-chain-fatty-acid---CoA ligase: ACSBG1 (129550401), ACSBG2 (129558858).
Acyl-[acyl-carrier protein] + Malonyl-[acyl-carrier protein] => 3-Oxoacyl-[acyl-carrier protein]. Acyl-[acyl-carrier protein] + Malonyl-[acyl-carrier protein] <=> 3-Oxoacyl-[acyl-carrier protein] + CO2 + Acyl-carrier protein (R02768, EC 2.3.1.179). Catalysed by 3-oxoacyl-[acyl-carrier-protein] synthase II: OXSM.
3-Oxoacyl-[acyl-carrier protein] <=> (3R)-3-Hydroxyacyl-[acyl-carrier protein]. (3R)-3-Hydroxyacyl-[acyl-carrier protein] + NADP+ <=> 3-Oxoacyl-[acyl-carrier protein] + NADPH + H+ (R02767, EC 1.1.1.-). Catalysed by carbonyl reductase 4 / 3-oxoacyl-[acyl-carrier protein] reductase beta subunit: CBR4.
(3R)-3-Hydroxyacyl-[acyl-carrier protein] <=> trans-2,3-Dehydroacyl-[acyl-carrier protein]. (3R)-3-Hydroxyacyl-[acyl-carrier protein] <=> trans-2,3-Dehydroacyl-[acyl-carrier protein] + H2O (R10208, EC 4.2.1.-). Catalysed by 3-hydroxyacyl-thioester dehydratase, animal type: HTD2.
trans-2,3-Dehydroacyl-[acyl-carrier protein] <=> Acyl-[acyl-carrier protein]. Acyl-[acyl-carrier protein] + NADP+ <=> trans-2,3-Dehydroacyl-[acyl-carrier protein] + NADPH + H+ (R01404, EC 1.3.1.-). Catalysed by fatty acid synthase, animal type: FASN; mitochondrial enoyl-[acyl-carrier protein] reductase / trans-2-enoyl-CoA reductase: MECR.
Hexadecanoyl-[acp] + Malonyl-[acyl-carrier protein] => 3-Oxostearoyl-[acp]. Hexadecanoyl-[acp] + Malonyl-[acyl-carrier protein] <=> 3-Oxostearoyl-[acp] + Acyl-carrier protein + CO2 (R07762, EC 2.3.1.179). Catalysed by 3-oxoacyl-[acyl-carrier-protein] synthase II: OXSM.
Octanoyl-[acp] => Octanoic acid. Octanoyl-[acp] + H2O <=> Acyl-carrier protein + Octanoic acid (R08157, EC 3.1.2.21). Catalysed by medium-chain acyl-[acyl-carrier-protein] hydrolase: OLAH (129558232).
Decanoyl-[acp] => Decanoic acid. Decanoyl-[acp] + H2O <=> Acyl-carrier protein + Decanoic acid (R08158, EC 3.1.2.21). Catalysed by medium-chain acyl-[acyl-carrier-protein] hydrolase: OLAH.
Dodecanoyl-[acyl-carrier protein] => Dodecanoic acid. Dodecanoyl-[acyl-carrier protein] + H2O <=> Acyl-carrier protein + Dodecanoic acid (R04014, EC 3.1.2.21). Catalysed by medium-chain acyl-[acyl-carrier-protein] hydrolase: OLAH.
Tetradecanoyl-[acp] => Tetradecanoic acid. Tetradecanoyl-[acp] + H2O <=> Acyl-carrier protein + Tetradecanoic acid (R08159, EC 3.1.2.14). Catalysed by fatty acid synthase, animal type: FASN.
Hexadecanoyl-[acp] => Hexadecanoic acid. Hexadecanoyl-[acp] + H2O <=> Acyl-carrier protein + Hexadecanoic acid (R01706, EC 2.3.1.85). Catalysed by fatty acid synthase, animal type: FASN.
Malonyl-CoA + Acetyl-CoA => Long-chain fatty acid. Acetyl-CoA + n Malonyl-CoA + 2n NADPH + 2n H+ <=> Long-chain fatty acid + n CO2 + 2n NADP+ + (n+1) CoA + n H2O (R05188, EC 2.3.1.85). Catalysed by fatty acid synthase, animal type: FASN.
Long-chain fatty acid => Long-chain acyl-CoA. ATP + Long-chain fatty acid + CoA <=> AMP + Diphosphate + Long-chain acyl-CoA (R00390, EC 6.2.1.3). Catalysed by long-chain-fatty-acid---CoA ligase: ACSL4, ACSL3, ACSL1, ACSL5, ACSL6; long-chain-fatty-acid---CoA ligase: ACSBG1, ACSBG2.
Malonate => Malonyl-CoA. ATP + Malonate + CoA <=> AMP + Diphosphate + Malonyl-CoA (R12300, EC 6.2.1.76, 6.2.1.-). Catalysed by malonyl-CoA/methylmalonyl-CoA synthetase: ACSF3 (129547165).
Long-chain acyl-[acyl-carrier protein] => Long-chain fatty acid. Long-chain acyl-[acyl-carrier protein] + H2O <=> Acyl-carrier protein + Long-chain fatty acid (R12329, EC 3.1.2.21). Catalysed by medium-chain acyl-[acyl-carrier-protein] hydrolase: OLAH.

[Other genes on the map]
HSD17B8 (129543409): (3R)-3-hydroxyacyl-CoA dehydrogenase isoform X1 [K13370; EC 1.1.1.62, 1.1.1.239]

[Modules complete in this genome]
beta-Oxidation, acyl-CoA synthesis (M00086)
Fatty acid biosynthesis, initiation (M00082)
Fatty acid biosynthesis, elongation (M00083)
Fatty acid biosynthesis in mitochondria, animals (M00873)
